Organism: Maribellus comscasis WC007, genome GCF_009762775.1 (Bacteroidota); 1 of 27 orthologous groups of one pathway present.

- PilF, Type IV pilus assembly pilotin PilF, contains TPR repeats (COG3063): GM418_RS01675 (WP_158862520.1, 267 aa), GM418_RS02600 (WP_158862852.1, 742 aa), GM418_RS03000 (WP_158863010.1, 671 aa), GM418_RS04190 (WP_158863458.1, 784 aa), GM418_RS11755 (WP_158866266.1, 589 aa), GM418_RS19175 (WP_158868855.1, 604 aa), GM418_RS19270 (WP_217447530.1, 1095 aa), GM418_RS26590 (WP_158870626.1, 417 aa)
Not found in this genome: EpsS (COG6003), FimT (COG4970), GspC (COG3031), GspD (COG1450), GspE (COG2804), GspF (COG1459), GspL (COG4972), GspM (COG3166), GspN (COG6001), GspO (COG1989), GspO (COG2165), GspS (COG6002), ComE (COG4796), PulJ (COG4795), PilO (COG3167), FimV (COG3170), PilA (COG4969), PilE (COG4968), PilJ (COG6004), PilT (COG2805), PilV (COG4967), PilW (COG4966), PilX (COG4726), PilY1 (COG3419), PilX2 (COG6006), PilY2 (COG6005)

Pathway or system: Type II secretion/Type IV pili.
